A KEGG organism pathway
Organism: Halobacillus salinarum (Prokaryotes > Bacteria > Bacilli > Halobacillus)
Derived from the reference map by orthology, which does not show that the pathway is active here.
Only part of this genome's gene assignments is listed here.

Reactions:
Pyridoxine phosphate => Pyridoxal phosphate. Pyridoxine phosphate + Oxygen <=> Hydrogen peroxide + Pyridoxal phosphate (R00278, EC 1.4.3.5). Catalysed by pyridoxamine 5'-phosphate oxidase: MUN89_17950.
O-Phospho-4-hydroxy-L-threonine => 4-Hydroxy-L-threonine. O-Phospho-4-hydroxy-L-threonine + H2O <=> 4-Hydroxy-L-threonine + Orthophosphate (R05086, EC 4.2.3.1). Catalysed by threonine synthase: MUN89_03880, thrC (MUN89_06995), thrC (MUN89_19190).
Pyridoxal => Pyridoxal phosphate. ATP + Pyridoxal <=> ADP + Pyridoxal phosphate (R00174, EC 2.7.1.35). Catalysed by pyridoxine kinase: thiD (MUN89_04285).
Pyridoxine <=> Pyridoxal. Pyridoxine + Oxygen <=> Pyridoxal + Hydrogen peroxide (R01711, EC 1.4.3.5). Catalysed by pyridoxamine 5'-phosphate oxidase: MUN89_17950.
Pyridoxine => Pyridoxine phosphate. ATP + Pyridoxine <=> ADP + Pyridoxine phosphate (R01909, EC 2.7.1.35). Catalysed by pyridoxine kinase: thiD.
Pyridoxamine phosphate => Pyridoxal phosphate. Pyridoxamine phosphate + H2O + Oxygen <=> Pyridoxal phosphate + Ammonia + Hydrogen peroxide (R00277, EC 1.4.3.5). Catalysed by pyridoxamine 5'-phosphate oxidase: MUN89_17950.
Pyridoxamine <=> Pyridoxal. Pyridoxamine + H2O + Oxygen <=> Pyridoxal + Ammonia + Hydrogen peroxide (R01710, EC 1.4.3.5). Catalysed by pyridoxamine 5'-phosphate oxidase: MUN89_17950.
Pyridoxamine => Pyridoxamine phosphate. ATP + Pyridoxamine <=> ADP + Pyridoxamine phosphate (R02493, EC 2.7.1.35). Catalysed by pyridoxine kinase: thiD.

The pathway described above: Vitamin B6 metabolism - Halobacillus salinarum
KEGG pathway hsan00750
Class: Metabolism > Metabolism of cofactors and vitamins
